Organism: Roseimaritima ulvae UC8, genome GCF_008065135.1 (Planctomycetota); 5 of 5 orthologous groups of one pathway present.

- GcvP1, Glycine cleavage system protein P (pyridoxal-binding), N-terminal domain (COG0403; EC 1.4.4.2): UC8_RS24485 (WP_068132900.1, 455 aa)
- GcvP2, Glycine cleavage system protein P (pyridoxal-binding), C-terminal domain (COG1003; EC 1.4.4.2): UC8_RS24480 (WP_068133017.1, 487 aa)
- GcvT, Glycine cleavage system protein T (aminomethyltransferase) (COG0404; EC 2.1.2.10): UC8_RS24495 (WP_068132908.1, 372 aa)
- GcvH, Glycine cleavage system protein H (lipoate-binding) (COG0509): UC8_RS08700 (WP_068134384.1, 148 aa), UC8_RS24490 (WP_068132905.1, 131 aa)
- Lpd, Dihydrolipoyl dehydrogenase (COG1249; EC 1.8.1.4): UC8_RS07830 (WP_068133164.1, 521 aa), UC8_RS09740 (WP_068136500.1, 463 aa), UC8_RS18070 (WP_068137080.1, 480 aa), UC8_RS25675 (WP_068139145.1, 450 aa), UC8_RS27550 (WP_084425845.1, 484 aa)

Pathway or system: Glycine cleavage.
